Pbx1
Organism: Rattus norvegicus (translated from human by orthology)
Evidence: text mining, prediction, high-throughput screens or automatic expansion of pathway diagrams; not curated as such by hand
Identifier: A0A8I5ZR45

Text-mined or predicted regulation:
Transcription factors without a cited paper, each regulates transcription of Pbx1: A0A0G2JXN7 [JASPAR, ReMap, DoRothEA confidence C]; A0A8I5ZMQ8 [ARACNe-GTEx, PAZAR, DoRothEA confidence D]; A0A8I5ZMT2, Foxp2, Nr2f2, Pax6, Pgr [ARACNe-GTEx, ReMap, DoRothEA confidence C]; A0A8I5ZW83, A0A8I6ADX8, A0A8I6GBK7, A6HB98, A6HC66, A6HID6, A6HL66, A6HRJ3, A6I0N3, A6IHU9, A6ILF7, A6IUK8, A6IXY6, A6JXS1, A6K2T4, A6KC47, Arnt, Atf2, B0BMU5, Brf2, Cdx2, Cebpb, Elf3, Eomes, Esrra, Fosl1, Fosl2, Foxm1, Foxp1, Gata1, Gata6, Grhl2, Hnf4a, Hoxb7, Jun, Jund, Kdm5b, Klf6, Mafb, Maff, Max, Meis1, Ncoa2, Nr1h2, Nr3c1, Pax8, Pdx1, Pou4f2, Prdm1, Sox9, Sp1, Sp4, Tbp, Tcf12, Tcf7l2, Tead4, Tp53, Tp63, Zc3h8, Zfp1007l1, Zfp273l-ps1, Znf143, Znf750 [ReMap, DoRothEA confidence D]; A6K7B1 [ENCODE-distal, ReMap, DoRothEA confidence D]; Egr1, Ets1, Fos, Prdm14, Spi1, Tal1 [PAZAR, DoRothEA confidence D]; Foxa1 [ENCODE-distal, PAZAR, ReMap, DoRothEA confidence B]; Gata2, Gata3, Tfap2c [PAZAR, ReMap, DoRothEA confidence B]; Runx2, Twist1 [HOCOMOCO, ReMap, DoRothEA confidence C]; Zfp263 [HOCOMOCO, PAZAR, DoRothEA confidence C]